Lipid metabolism > fatty acid biosynthesis > citrate shuttle > cytosolic NAD-dependent malate dehydrogenase
Miscanthus sinensis, MapMan bin assignment (PLAZA 5.0)

Identifier: 5.1.1.3
Parent bin: Lipid metabolism > fatty acid biosynthesis > citrate shuttle

Genes assigned to this bin (6):
- Misin11G166100
- Misin02G449400
- Misin04G275200
- Misin01G201500
- Misin02G199000
- Misin12G183800
